EMBL GEMs Marivita cryptomonadis CL SK44: Transport, Outer Membrane
Organism: Marivita cryptomonadis CL SK44
18 reactions and 8 genes.
The model file names no subsystems; reactions are grouped by the subsystem or pathway that their identifiers have in BiGG, VMH, KEGG or MetaCyc, so a group may be only a fragment of its pathway.

1. DHCINM transport via diffusion  extracellular to periplasm
   3,4-Dihydroxy-trans-cinnamate [extracellular space] ⇌ 3,4-Dihydroxy-trans-cinnamate [periplasm]

2. 3-methylbutanoic acid transport via diffusion (extracellular to periplasm)
   3-Methylbutanoic acid [extracellular space] ⇌ 3-Methylbutanoic acid [periplasm]
   Genes: MCRY_RS08280 or MCRY_RS17945

3. 4-hydroxybenzaldehyde transport via diffusion (extracellular to periplasm)
   4-Hydroxybenzaldehyde [extracellular space] ⇌ 4-Hydroxybenzaldehyde [periplasm]
   Genes: MCRY_RS08280 or MCRY_RS17945

4. Arsenate transporter (extracellular to periplasm)
   Arsenate [extracellular space] ⇌ Arsenate [periplasm]
   Genes: MCRY_RS08280 or MCRY_RS17945

5. Benzyl alcohol transport via diffusion (extraorganism to periplasm)
   Benzyl alcohol [periplasm] ⇌ Benzyl alcohol [extracellular space]
   Genes: MCRY_RS08280 or MCRY_RS17945

6. Benzoate transport via diffusion (extracellular to periplasm)
   Benzoate [extracellular space] ⇌ Benzoate [periplasm]
   Genes: MCRY_RS08280 or MCRY_RS17945

7. Fe-enterobactin transport via ton system (extracellular)
   Fe-enterobactin [extracellular space] + H+ [periplasm] → H+ [cytosol] + Fe-enterobactin [periplasm]

8. Ferulate transport via diffusion  extracellular to periplasm
   Ferulate [extracellular space] ⇌ Ferulate [periplasm]

9. Guanine transport via diffusion (extracellular to periplasm)
   Guanine [extracellular space] ⇌ Guanine [periplasm]
   Genes: MCRY_RS08280 or MCRY_RS17945

10. Bicarbonate transport via diffusion (extracellular to periplasm)
   Bicarbonate [extracellular space] ⇌ Bicarbonate [periplasm]

11. 4-hydroxyphenylacetate transport via diffusion (extracellular to periplasm)
   4-Hydroxyphenylacetate [extracellular space] ⇌ 4-Hydroxyphenylacetate [periplasm]
   Genes: MCRY_RS12215

12. Isobutyrate transport via diffusion (extracellular to periplasm)
   Isobutyrate [extracellular space] ⇌ Isobutyrate [periplasm]
   Genes: MCRY_RS08280 or MCRY_RS17945

13. KDO(2)-lipid IV A transport via vector (periplasm to extracellular)
   KDO(2)-lipid IV(A) [periplasm] → KDO(2)-lipid IV(A) [extracellular space]

14. Toluene  outer membrane porin transport
   Toluene [extracellular space] ⇌ Toluene [periplasm]
   Genes: MCRY_RS08280 or MCRY_RS17945

15. Novobiocin transport via diffusion (extracellular to periplasm)
   Novobiocin [extracellular space] ⇌ Novobiocin [periplasm]
   Genes: none (spontaneous)

16. Novobiocin transport via TolC system
   H+ [periplasm] + Novobiocin [periplasm] → H+ [cytosol] + Novobiocin [extracellular space]
   Genes: (MCRY_RS14085 and MCRY_RS14725 and MCRY_RS19385) or (MCRY_RS14725 and MCRY_RS17770 and MCRY_RS19385) or (MCRY_RS14725 and MCRY_RS19385 and MCRY_RS19830)

17. Rifampin transport via diffusion (extracellular to periplasm)
   Rifampin [extracellular space] ⇌ Rifampin [periplasm]
   Genes: none (spontaneous)

18. Rifampin transport via TolC system
   H+ [periplasm] + Rifampin [periplasm] → H+ [cytosol] + Rifampin [extracellular space]
   Genes: (MCRY_RS14085 and MCRY_RS14725 and MCRY_RS19385) or (MCRY_RS14725 and MCRY_RS17770 and MCRY_RS19385) or (MCRY_RS14725 and MCRY_RS19385 and MCRY_RS19830)

Genes: MCRY_RS08280, MCRY_RS17945, MCRY_RS12215, MCRY_RS14085, MCRY_RS14725, MCRY_RS19385, MCRY_RS17770, MCRY_RS19830